Lipopolysaccharide biosynthesis in Bacteroides stercoris ERR1204039
Subsystem of AGORA2 Bacteroides stercoris ERR1204039, a genome-scale metabolic model of Bacteroides stercoris ERR1204039, version 2.01. It holds 30 reactions and 11 genes.

1. 3-deoxy-D-manno-octulosonic-acid 8-phosphate synthease, reversible, EC 2.5.1.55
   D-Arabinose 5-phosphate + H2O + Phosphoenolpyruvate <=> 3-Deoxy-D-manno-octulosonate 8-phosphate + phosphate  (cytosol)
   Genes: ERR1204039.contigs.RAST.CDS.2809
   MetaNetX MNXR3176

2. 3-deoxy-manno-octulosonate-8-phosphatase, EC 3.1.3.45
   H2O + 3-Deoxy-D-manno-octulosonate 8-phosphate => 3-Deoxy-D-manno-2-octulosonate + phosphate  (cytosol)
   Genes: ERR1204039.contigs.RAST.CDS.1801 or ERR1204039.contigs.RAST.CDS.3010
   MetaNetX MNXR3175

3. 3-deoxy-manno-octulosonate cytidylyltransferase, EC 2.7.7.38
   CTP + 3-Deoxy-D-manno-2-octulosonate => CMP-3-deoxy-D-manno-octulosonate + Diphosphate  (cytosol)
   Genes: ERR1204039.contigs.RAST.CDS.1507
   MetaNetX MNXR69298

4. 3-deoxy-D-manno-octulosonic acid transferase, EC 2.4.99.13
   CMP-3-deoxy-D-manno-octulosonate + KDO-lipid IV(A) <=> CMP + H+ + KDO(2)-lipid IV(A)  (cytosol)
   Genes: ERR1204039.contigs.RAST.CDS.498
   MetaNetX MNXR3620

5. Endotoxin Synthesis (lauroyl transferase), EC 2.3.1.-
   Dodecanoyl-ACP (n-C12:0ACP) + KDO(2)-lipid IV(A) => acyl carrier protein + KDO(2)-lipid IV(A) with laurate  (cytosol)
   Genes: ERR1204039.contigs.RAST.CDS.2323
   MetaNetX MNXR37169

6. Endotoxin Synthesis (myristoyl transferase), EC 2.3.1.-
   KDO(2)-lipid IV(A) with laurate + Myristoyl-ACP (n-C14:0ACP) => acyl carrier protein + KDO(2)-lipid (A)  (cytosol)
   MetaNetX MNXR26675

7. heptosyltransferase I (LPS core synthesis), EC 2.4.1.-
   ADP-L-glycero-D-manno-heptose + KDO(2)-lipid (A) => ADP + H+ + heptosyl-kdo2-lipidA  (cytosol)
   MetaNetX MNXR2941

8. heptosyltransferase II (LPS core synthesis), EC 2.4.1.-
   ADP-L-glycero-D-manno-heptose + heptosyl-kdo2-lipidA => ADP + H+ + heptosyl-heptosyl-kdo2-lipidA  (cytosol)
   MetaNetX MNXR2942

9. LPS heptose kinase I (LPS core synthesis), EC 2.7.1.166
   ATP + heptosyl-heptosyl-kdo2-lipidA => ADP + H+ + phospho-heptosyl-heptosyl-kdo2-lipidA  (cytosol)
   MetaNetX MNXR69227

10. heptosyltransferase III (LPS core synthesis), EC 2.4.1.-
   ADP-L-glycero-D-manno-heptose + phospho-heptosyl-heptosyl-kdo2-lipidA => ADP + H+ + heptosyl-phospho-heptosyl-heptosyl-kdo2-lipidA  (cytosol)
   MetaNetX MNXR83108

11. LPS heptose kinase II (LPS core synthesis), EC 2.7.1.167
   ATP + heptosyl-phospho-heptosyl-heptosyl-kdo2-lipidA => ADP + H+ + phospho-heptosyl-phospho-heptosyl-heptosyl-kdo2-lipidA  (cytosol)
   MetaNetX MNXR69228

12. 3-deoxy-D-manno-octulosonic acid transferase III (LPS core biosynthesis), EC 2.4.99.12
   CMP-3-deoxy-D-manno-octulosonate + phospho-heptosyl-phospho-heptosyl-heptosyl-kdo2-lipidA => CMP + H+ + kdo-phospho-heptosyl-phospho-heptosyl-heptosyl-kdo2-lipidA  (cytosol)
   MetaNetX MNXR69478

13. rhamnosyltransferase I (LPS core biosynthesis), EC 2.4.1.-
   dTDP-L-rhamnose + kdo-phospho-heptosyl-phospho-heptosyl-heptosyl-kdo2-lipidA => dTDP + H+ + inner core oligosaccharide lipid A (E coli)  (cytosol)
   MetaNetX MNXR94267

14. glucosyltransferase I (LPS core synthesis), EC 2.4.1.-
   inner core oligosaccharide lipid A (E coli) + UDPglucose => glucosyl-inner core oligosaccharide lipid A + H+ + UDP  (cytosol)
   MetaNetX MNXR94192

15. galactosyltransferase I (LPS core synthesis), EC 2.4.1.-
   glucosyl-inner core oligosaccharide lipid A + UDPglucose => galactosyl-glucosyl-inner core oligosaccharide lipid A + H+ + UDP  (cytosol)
   MetaNetX MNXR69104

16. glucosyltransferase II (LPS core synthesis), EC 2.4.1.-
   galactosyl-glucosyl-inner core oligosaccharide lipid A + UDPglucose => glucosyl-galactosyl-glucosyl-inner core oligosaccharide lipid A + H+ + UDP  (cytosol)
   MetaNetX MNXR69158

17. glucosyltransferase III (LPS core synthesis), EC 2.4.1.-
   glucosyl-galactosyl-glucosyl-inner core oligosaccharide lipid A + UDPglucose => glucosyl-glucosyl-galactosyl-glucosyl-inner core oligosaccharide lipid A + H+ + UDP  (cytosol)
   MetaNetX MNXR69159

18. heptosyltransferase IV (LPS core synthesis), EC 2.4.1.56
   ADP-L-glycero-D-manno-heptose + glucosyl-glucosyl-galactosyl-glucosyl-inner core oligosaccharide lipid A => ADP + core oligosaccharide lipid A + H+  (cytosol)
   MetaNetX MNXR83109

19. 3-deoxy-D-manno-octulosonic acid transferase, EC 2.4.99.12
   CMP-3-deoxy-D-manno-octulosonate + 2,3,23-Tetrakis(beta-hydroxymyristoyl)-D-glucosaminyl-1,6-beta-D-glucosamine 1,4-bisphosphate => CMP + H+ + KDO-lipid IV(A)  (cytosol)
   Genes: ERR1204039.contigs.RAST.CDS.498
   MetaNetX MNXR3619

20. sedoheptulose 7-phosphate isomerase (reversible), EC 5.3.1.-
   Sedoheptulose 7-phosphate <=> D-Glycero-D-manno-heptose 7-phosphate  (cytosol)
   MetaNetX MNXR19002

21. D-glycero-D-manno-heptose 7-phosphate kinase, EC 2.7.1.167, 2.7.7.70
   ATP + D-Glycero-D-manno-heptose 7-phosphate => ADP + D-Glycero-D-manno-heptose 1,7-bisphosphate + H+  (cytosol)
   MetaNetX MNXR58824

22. D-glycero-D-manno-heptose 1,7-bisphosphate phosphatase, EC 3.1.3.82, 3.1.3.83
   D-Glycero-D-manno-heptose 1,7-bisphosphate + H2O => D-Glycero-D-manno-heptose 1-phosphate + phosphate  (cytosol)
   MetaNetX MNXR2786

23. D-glycero-D-manno-hepose 1-phosphate adenyltransferase, EC 2.7.1.167, 2.7.7.70
   ATP + D-Glycero-D-manno-heptose 1-phosphate + H+ => ADP-D-glycero-D-manno-heptose + Diphosphate  (cytosol)
   MetaNetX MNXR74523

24. ADP-D-glycero-D-manno-heptose epimerase, EC 5.1.3.20
   ADP-D-glycero-D-manno-heptose => ADP-L-glycero-D-manno-heptose  (cytosol)
   MetaNetX MNXR74422

25. dTDP-4-dehydrorhamnose reductase, reversible, EC 1.1.1.133
   dTDP-4-dehydro-6-deoxy-L-mannose(2-) + H+ + NADPH <=> dTDP-L-rhamnose + NADP+  (cytosol)
   Genes: ERR1204039.contigs.RAST.CDS.2985
   MetaNetX MNXR69950

26. UDP-3-O-acetylglucosamine deacetylase, EC 3.5.1.108
   H2O + UDP-3-O-(3-hydroxytetradecanoyl)-N-acetylglucosamine => Acetate + UDP-3-O-(3-hydroxytetradecanoyl)-D-glucosamine  (cytosol)
   MetaNetX MNXR56025

27. UDP-3-O-(3-hydroxymyristoyl)glucosamine acyltransferase, EC 2.3.1.191
   (R)-3-Hydroxytetradecanoyl-[acyl-carrier protein] + UDP-3-O-(3-hydroxytetradecanoyl)-D-glucosamine => acyl carrier protein + H+ + UDP-2,3-bis(3-hydroxytetradecanoyl)glucosamine  (cytosol)
   Genes: ERR1204039.contigs.RAST.CDS.2730
   MetaNetX MNXR38093

28. Lipid A disaccaride synthase, EC 2.4.1.182
   2,3-Bis(3-hydroxytetradecanoyl)-beta-D-glucosaminyl 1-phosphate + UDP-2,3-bis(3-hydroxytetradecanoyl)glucosamine => H+ + Lipid A Disaccharide + UDP  (cytosol)
   Genes: ERR1204039.contigs.RAST.CDS.312
   MetaNetX MNXR55674

29. Tetraacyldisaccharide 4kinase, EC 2.7.1.130
   ATP + Lipid A Disaccharide => ADP + H+ + 2,3,23-Tetrakis(beta-hydroxymyristoyl)-D-glucosaminyl-1,6-beta-D-glucosamine 1,4-bisphosphate  (cytosol)
   Genes: ERR1204039.contigs.RAST.CDS.2512
   MetaNetX MNXR5010

30. UDP-sugar hydrolase, EC 3.6.1.45
   H2O + UDP-2,3-bis(3-hydroxytetradecanoyl)glucosamine => 2 H+ + 2,3-Bis(3-hydroxytetradecanoyl)-beta-D-glucosaminyl 1-phosphate + UMP  (cytosol)
   Genes: ERR1204039.contigs.RAST.CDS.3188
   MetaNetX MNXR5314